Organism: Longibaculum muris. Proteins placed by automatic annotation (unreviewed entries).

Member: fructose-bisphosphatase (EC 3.1.3.11). Genes: fbp (EDD60_103179, A0A4V2W5U5)
  beta-D-fructose 1,6-bisphosphate + H2O = beta-D-fructose 6-phosphate + phosphate [RHEA:11064]
Member: glucose-6-phosphate isomerase (EC 5.3.1.9). Genes: pgi (EDD60_11519, A0A4R3YW89)
  alpha-D-glucose 6-phosphate = beta-D-fructose 6-phosphate [RHEA:11816]
Member: triose-phosphate isomerase (EC 5.3.1.1). Genes: tpiA (EDD60_10732, A0A4R3Z8V0)
  D-glyceraldehyde 3-phosphate = dihydroxyacetone phosphate [RHEA:18585]

Pathway: gluconeogenesis (carbohydrate biosynthesis) in Longibaculum muris.
